IMP biosynthesis via de novo pathway in Dimargaris cristalligena

Class: Purine metabolism. Proteins placed by automatic annotation (unreviewed entries).

Sub-pathway: 5-amino-1-(5-phospho-D-ribosyl)imidazole from N(2)-formyl-N(1)-(5-phospho-D-ribosyl)glycinamide
Step 1 of 2: phosphoribosylformylglycinamidine synthase (EC 6.3.5.3). Genes: BJ085DRAFT_19779 (A0A4P9ZYM4)
  N(2)-formyl-N(1)-(5-phospho-beta-D-ribosyl)glycinamide + L-glutamine + ATP + H2O = 2-formamido-N(1)-(5-O-phospho-beta-D-ribosyl)acetamidine + L-glutamate + ADP + phosphate + H(+) [RHEA:17129]
Step 2 of 2: phosphoribosylformylglycinamidine cyclo-ligase (EC 6.3.3.1); phosphoribosylamine--glycine ligase (EC 6.3.4.13). Genes: BJ085DRAFT_41370 (A0A4P9ZYD1)
  2-formamido-N(1)-(5-O-phospho-beta-D-ribosyl)acetamidine + ATP = 5-amino-1-(5-phospho-beta-D-ribosyl)imidazole + ADP + phosphate + H(+) [RHEA:23032]
  5-phospho-beta-D-ribosylamine + glycine + ATP = N(1)-(5-phospho-beta-D-ribosyl)glycinamide + ADP + phosphate + H(+) [RHEA:17453]

Sub-pathway: 5-amino-1-(5-phospho-D-ribosyl)imidazole-4-carboxylate from 5-amino-1-(5-phospho-D-ribosyl)imidazole (carboxylase route)
Step 1 of 1: phosphoribosylaminoimidazole carboxylase (EC 4.1.1.21). Genes: BJ085DRAFT_19534 (A0A4V1J5G1)
  5-amino-1-(5-phospho-D-ribosyl)imidazole-4-carboxylate + H(+) = 5-amino-1-(5-phospho-beta-D-ribosyl)imidazole + CO2 [RHEA:10792]

Sub-pathway: 5-amino-1-(5-phospho-D-ribosyl)imidazole-4-carboxamide from 5-amino-1-(5-phospho-D-ribosyl)imidazole-4-carboxylate
Step 2 of 2: adenylosuccinate lyase (EC 4.3.2.2). Genes: BJ085DRAFT_41615 (A0A4P9ZST4)
  N(6)-(1,2-dicarboxyethyl)-AMP = fumarate + AMP [RHEA:16853]
  (2S)-2-[5-amino-1-(5-phospho-beta-D-ribosyl)imidazole-4-carboxamido]succinate = 5-amino-1-(5-phospho-beta-D-ribosyl)imidazole-4-carboxamide + fumarate [RHEA:23920]

Sub-pathway: N(1)-(5-phospho-D-ribosyl)glycinamide from 5-phospho-alpha-D-ribose 1-diphosphate
Step 1 of 2: amidophosphoribosyltransferase (EC 2.4.2.14). Genes: BJ085DRAFT_39798 (A0A4P9ZY57)
  5-phospho-beta-D-ribosylamine + L-glutamate + diphosphate = 5-phospho-alpha-D-ribose 1-diphosphate + L-glutamine + H2O [RHEA:14905]

Not placed at a step:
Other members. Genes: BJ085DRAFT_32920 (A0A4V1J3U0), BJ085DRAFT_21884 (A0A4V1J5E8)
